Amino acid metabolism > biosynthesis > shikimate family > tryptophan > indole-3-glycerol phosphate synthase
Lactuca sativa, MapMan bin assignment (PLAZA 5.0)

Identifier: 4.1.5.3.4
Parent bin: Amino acid metabolism > biosynthesis > shikimate family > tryptophan

Genes assigned to this bin (2):
- Lsat_1_v5_gn_5_122300
- Lsat_1_v5_gn_7_97420
